Galactose metabolism - Bradyrhizobium quebecense
KEGG pathway bqb00052
Organism: Bradyrhizobium quebecense (Prokaryotes > Bacteria > Alphaproteobacteria > Bradyrhizobium)
The steps and any description are KEGG's general ones. This genome's genes are matched to them by orthology.
Class: Metabolism > Carbohydrate metabolism

Galactose degradation, Leloir pathway, galactose => alpha-D-glucose-1P (module M00632, partly present):
Step 1: D-Galactose <=> alpha-D-Galactose (R10619, EC 5.1.3.3). Catalysed by aldose 1-epimerase: J4P68_0028585.
Step 2: alpha-D-Galactose => alpha-D-Galactose 1-phosphate. Reaction R01092. No gene is listed for this step.
Step 3: alpha-D-Galactose 1-phosphate + UDP-glucose <=> UDP-alpha-D-galactose + D-Glucose 1-phosphate. Reaction R00955. No gene is listed for this step.
Step 4: UDP-alpha-D-galactose <=> UDP-glucose. UDP-glucose <=> UDP-alpha-D-galactose (R00291, EC 5.1.3.2). Catalysed by UDP-glucose 4-epimerase: galE (J4P68_0006490), J4P68_0006875, galE (J4P68_0032980).

Further reactions:
2-Dehydro-3-deoxy-D-galactonate => 2-Dehydro-3-deoxy-6-phospho-D-galactonate. ATP + 2-Dehydro-3-deoxy-D-galactonate <=> ADP + 2-Dehydro-3-deoxy-6-phospho-D-galactonate (R03387, EC 2.7.1.58). Catalysed by 2-dehydro-3-deoxygalactonokinase: J4P68_0000465.
2-Dehydro-3-deoxy-6-phospho-D-galactonate => D-Glyceraldehyde 3-phosphate. 2-Dehydro-3-deoxy-6-phospho-D-galactonate <=> Pyruvate + D-Glyceraldehyde 3-phosphate (R01064, EC 4.1.2.21). Catalysed by 2-dehydro-3-deoxyphosphogalactonate aldolase: J4P68_0000460.
Galactitol => D-Tagatose. Galactitol + NAD+ <=> D-Tagatose + NADH + H+ (R02928, EC 1.1.1.16). Catalysed by galactitol 2-dehydrogenase / sorbitol dehydrogenase: J4P68_0010865.
D-Tagatose 6-phosphate <=> D-Tagatose 1,6-bisphosphate. D-Tagatose 6-phosphate + ATP <=> D-Tagatose 1,6-bisphosphate + ADP (R03236, EC 2.7.1.11). Catalysed by ATP-dependent phosphofructokinase / diphosphate-dependent phosphofructokinase: J4P68_0034595.
D-Galactose => D-Galactono-1,4-lactone. D-Galactose + NAD+ <=> D-Galactono-1,4-lactone + NADH + H+ (R01094, EC 1.1.1.48). Catalysed by D-galactose 1-dehydrogenase: J4P68_0028580.
D-Galactose => D-Galactono-1,4-lactone. D-Galactose + NADP+ <=> D-Galactono-1,4-lactone + NADPH + H+ (R01097, EC 1.1.1.48). Catalysed by D-galactose 1-dehydrogenase: J4P68_0028580.
Sucrose => D-Glucose + D-Fructose. Sucrose + H2O <=> D-Fructose + D-Glucose (R00801, EC 3.2.1.20). Catalysed by alpha-glucosidase: J4P68_0020720.
D-Glucose 1-phosphate <=> UDP-glucose. UTP + D-Glucose 1-phosphate <=> Diphosphate + UDP-glucose (R00289, EC 2.7.7.9). Catalysed by UTP--glucose-1-phosphate uridylyltransferase: galU (J4P68_0023710).
D-Glucose 1-phosphate <=> alpha-D-Glucose 6-phosphate (R00959, EC 5.4.2.2). Catalysed by phosphoglucomutase: pgm (J4P68_0010650); phosphomannomutase / phosphoglucomutase: J4P68_0016705.

Compounds on the reference map, across all species:
UDP-glucose; D-Glucose; UDP-alpha-D-galactose; D-Fructose 6-phosphate; Sucrose; D-Fructose; D-Glucose 1-phosphate; Glycerone phosphate; Glycerol; D-Glyceraldehyde 3-phosphate; D-Galactose; myo-Inositol; D-Mannose; Lactose; alpha-D-Glucose; alpha-D-Galactose 1-phosphate; Raffinose; D-Glyceraldehyde; alpha-D-Glucose 6-phosphate; D-Sorbitol; D-Tagatose; D-Galactonate; alpha-D-Galactose; D-Tagatose 6-phosphate; D-Galactose 6-phosphate; N-Acetyl-D-galactosamine; 2-Dehydro-3-deoxy-D-galactonate; alpha-D-Galactosyl-(1->3)-1D-myo-inositol; 2-Dehydro-3-deoxy-6-phospho-D-galactonate; Stachyose; Galactitol; D-Galactosamine; D-Galactono-1,5-lactone; D-Galactono-1,4-lactone; UDP-alpha-D-galactofuranose; D-Tagatose 1,6-bisphosphate; Lactose 6'-phosphate; Melibiitol; Epimelibiose; 3-beta-D-Galactosyl-sn-glycerol; Melibiose; D-Gal alpha 1->6D-Gal alpha 1->6D-Glucose; Galactan; Galactitol 1-phosphate; N-Acetyl-D-galactosamine 6-phosphate; D-Galactosamine 6-phosphate

Related pathways:
Glycolysis / Gluconeogenesis; Pentose phosphate pathway; Pentose and glucuronate interconversions; Fructose and mannose metabolism; Amino sugar and nucleotide sugar metabolism
